Glutathione biosynthesis in Monilinia fructicola

Class: Sulfur metabolism. Proteins placed by automatic annotation (unreviewed entries).

Sub-pathway: glutathione from L-cysteine and L-glutamate
Step 1 of 2: glutamate--cysteine ligase (EC 6.3.2.2). Genes: EYC84_010963 (A0A5M9JA57)
  L-cysteine + L-glutamate + ATP = gamma-L-glutamyl-L-cysteine + ADP + phosphate + H(+) [RHEA:13285]
Step 2 of 2: glutathione synthase (EC 6.3.2.3). Genes: EYC84_006995 (A0A5M9K8Y0)
  gamma-L-glutamyl-L-cysteine + glycine + ATP = glutathione + ADP + phosphate + H(+) [RHEA:13557]

Not placed at a step:
Other members. Genes: EYC84_010771 (A0A5M9JAV3)
